MapMan bin: Cell cycle organisation > mitosis and meiosis > chromosome segregation > centromere assembly and maintenance > histone H3 variant (CENH3)
Species: Lotus japonicus
Database: MapMan bin assignment (PLAZA 5.0)
Identifier: 13.3.2.2.3
Parent bin: Cell cycle organisation > mitosis and meiosis > chromosome segregation > centromere assembly and maintenance

Genes assigned to this bin (1):
- Lj6g0000112
